HOXA9
Organism: Homo sapiens
Evidence: text mining, prediction, high-throughput screens or automatic expansion of pathway diagrams; not curated as such by hand
Identifier: P31269
Protein name: Homeobox protein Hox-A9

Text-mined or predicted regulation:
HOXA9 (Homeobox protein Hox-A9) induces transcription of HOXA9 [ExTRI; PMID 18068911, 23921720, 23982216, 23994619]
ASCL1 (Achaete-scute homolog 1) induces transcription of HOXA9 [ExTRI; PMID 17981149]
CDX1 (Homeobox protein CDX-1) induces transcription of HOXA9 [GEREDB; PMID 15708563]
CDX4 (Homeobox protein CDX-4) induces transcription of HOXA9 [ExTRI, GEREDB; PMID 17183676]
GFI1 (Zinc finger protein Gfi-1) induces transcription of HOXA9 [ExTRI; PMID 23466061]
HOXA10 (Homeobox protein Hox-A10) induces transcription of HOXA9 [ExTRI; PMID 15681849]
VEZF1 (Vascular endothelial zinc finger 1) induces transcription of HOXA9 [ExTRI; PMID 23921720]
Transcription factors without a cited paper, each regulates transcription of HOXA9: BPTF [IntAct, DoRothEA confidence D]; CTBP2, MAX, TCF12 [ENCODE-proximal]; CTCF, EGR1, GATA2, VDR [PAZAR, DoRothEA confidence D]; CXXC4, FOXK1, KLF3, MBD2, SOX9 [ReMap, DoRothEA confidence D]